One subsystem of Gut microbiome atlas model msp_0740, a genome-scale metabolic model of unclassified Lachnospiraceae (metagenomic species pangenome msp_0740): 5 reactions.
The model file names no subsystems; reactions are grouped by the subsystem or pathway that their identifiers have in BiGG, VMH, KEGG or MetaCyc, so a group may be only a fragment of its pathway.

- 2-Oxoglutarate + L-Phenylalanine <=> L-Glutamate + Phenylpyruvate in the cytosol. L-Phenylalanine:2-oxoglutarate aminotransferase (EC 2.6.1.1, 2.6.1.1, 2.6.1.9, 2.6.1.5, 2.6.1.57, 2.6.1.58, 2.6.1.9), no gene assigned.
- CoA + 3-Oxoadipyl-CoA => Acetyl-CoA + Succinyl-CoA in the cytosol. Succinyl-CoA:acetyl-CoA C-acyltransferase (EC 2.3.1.16, 2.3.1.174), no gene assigned.
- H2O + Hippurate <=> Glycine + Benzoate in the cytosol. N-Benzoylglycine amidohydrolase (EC 3.5.1.32), no gene assigned.
- S-Adenosyl-L-methionine + Caffeoyl-CoA => S-Adenosyl-homocysteine + H+ + Feruloyl-CoA in the cytosol. S-Adenosyl-L-methionine:caffeoyl-CoA 3-O-methyltransferase (EC 2.1.1.104), no gene assigned.
- H2O + H+ + 2-Phenylacetamide <=> NH3 + PACT in the cytosol. 2-phenylacetamide amidohydrolase (EC 3.5.1.4), no gene assigned.

Subsystem: Phenylalanine metabolism